Organism: Zea mays B73
Source: MaizeGDB_E2P2_B73 E2P2 pathway table (computationally predicted pathway/genome database)

Reactions in order:
1. L-homocysteine + L-serine <=> H2O + L-cystathionine (EC 4.2.1.22)
   enzyme: cystathionine beta-synthase, encoded by Zm00001eb008720
   follows step 4
2. L-cystathionine + H2O => L-cysteine + 2-oxobutanoate + ammonium (EC 4.4.1.1)
   enzyme: cystathionine gamma-lyase, encoded by Zm00001eb129710, Zm00001eb332260
3. O-succinyl-L-homoserine + L-cysteine <=> L-cystathionine + succinate + H+ (EC 2.5.1.48)
   enzyme: cystathionine gamma-synthase, encoded by Zm00001eb018300, Zm00001eb048610, Zm00001eb048620, Zm00001eb392050
   follows step 1
4. L-cystathionine + H2O => L-homocysteine + pyruvate + ammonium (EC 4.4.1.13)
   no enzyme is linked to this step in the database
   follows step 1

Genes (7): Zm00001eb008720, Zm00001eb129710, Zm00001eb332260, Zm00001eb018300, Zm00001eb048610, Zm00001eb048620, Zm00001eb392050

The pathway described above is: homocysteine and cysteine interconversion

Identifier: PWY-801
Synonyms: transsulfuration pathway
Pathway class: Metabolite Interconversion
Linked pathways: L-homocysteine -> L-homocysteine biosynthesis
Evidence in the reference record: computational

Summary (from the reference record of this pathway):
Transsulfuration pathways consist of reactions that allow the interconversion of L-homocysteine and L-cysteine via the intermediary formation of L-cystathionine. In enteric bacteria transsulfuration only occurs from L-cysteine to L-homocysteine. In mammalian cells it only occurs in the opposite direction, from L-homocysteine to L-cysteine. In Saccharomyces cerevisiae, plants, and some archaebacteria both transsulfuration routes exist, catalyzed by two different sets of enzymes [PMID 9409150].
